A KEGG organism pathway
Organism: Arsenophonus nasoniae (Prokaryotes > Bacteria > Enterobacteria > Arsenophonus)
Derived from the reference map by orthology, which does not show that the pathway is active here.

[Reactions]
  Propenoyl-CoA <=> 3-Hydroxypropionyl-CoA. 3-Hydroxypropionyl-CoA <=> Propenoyl-CoA + H2O (R03045, EC 4.2.1.17). Catalysed by 3-hydroxyacyl-CoA dehydrogenase / enoyl-CoA hydratase / 3-hydroxybutyryl-CoA epimerase: fadJ (ArsFIN_26880); 3-hydroxyacyl-CoA dehydrogenase / enoyl-CoA hydratase / 3-hydroxybutyryl-CoA epimerase / enoyl-CoA isomerase: fadB (ArsFIN_37640).
  (Z)-But-2-ene-1,2,3-tricarboxylate <=> (2S,3R)-3-Hydroxybutane-1,2,3-tricarboxylate. (2S,3R)-3-Hydroxybutane-1,2,3-tricarboxylate <=> (Z)-But-2-ene-1,2,3-tricarboxylate + H2O (R04425, EC 4.2.1.99). Catalysed by aconitate hydratase 2 / 2-methylisocitrate dehydratase: acnB (ArsFIN_31890); aconitate hydratase A / 2-methylisocitrate dehydratase: acnA (ArsFIN_19700).
  (2S,3R)-3-Hydroxybutane-1,2,3-tricarboxylate <=> Succinate. (2S,3R)-3-Hydroxybutane-1,2,3-tricarboxylate <=> Pyruvate + Succinate (R00409, EC 4.1.3.30). Catalysed by isocitrate/methylisocitrate lyase: aceA (ArsFIN_40620).
  Propanoyl-CoA <=> Propionyladenylate. Propionyladenylate + CoA <=> AMP + Propanoyl-CoA (R00926, EC 6.2.1.1). Catalysed by acetyl-CoA synthetase: acs (ArsFIN_06510).
  Propionyladenylate <=> Propanoate. ATP + Propanoate <=> Diphosphate + Propionyladenylate (R01354, EC 6.2.1.1). Catalysed by acetyl-CoA synthetase: acs.
  Propanoyl phosphate <=> Propanoyl-CoA. Propanoyl-CoA + Orthophosphate <=> Propanoyl phosphate + CoA (R00921, EC 2.3.1.8). Catalysed by phosphate acetyltransferase: pta (ArsFIN_26530).
  2-Oxobutanoate <=> Propanoyl-CoA. 2-Oxobutanoate + CoA <=> Propanoyl-CoA + Formate (R06987, EC 2.3.1.54). Catalysed by formate C-acetyltransferase: pflB (ArsFIN_12950).
  Enzyme N6-(dihydrolipoyl)lysine => Enzyme N6-(lipoyl)lysine. Enzyme N6-(dihydrolipoyl)lysine + NAD+ <=> Enzyme N6-(lipoyl)lysine + NADH + H+ (R07618, EC 1.8.1.4). Catalysed by dihydrolipoyl dehydrogenase: lpdA (ArsFIN_31900).
  Propanoate <=> Propanoyl phosphate. ATP + Propanoate <=> ADP + Propanoyl phosphate (R01353, EC 2.7.2.1). Catalysed by acetate kinase: ackA (ArsFIN_26520).
  Propenoyl-CoA => Propanoyl-CoA. Propanoyl-CoA + NADP+ <=> Propenoyl-CoA + NADPH + H+ (R00919, EC 1.3.1.-). Catalysed by acrylyl-CoA reductase (NADPH): acuI (ArsFIN_39520).
  Acetyl-CoA => Malonyl-CoA. ATP + Acetyl-CoA + HCO3- <=> ADP + Orthophosphate + Malonyl-CoA (R00742, EC 6.4.1.2). Catalysed by acetyl-CoA carboxylase, biotin carboxylase subunit: accC (ArsFIN_39550); acetyl-CoA carboxylase carboxyl transferase subunit alpha: accA (ArsFIN_06330); acetyl-CoA carboxylase carboxyl transferase subunit beta: accD (ArsFIN_26720); acetyl-CoA carboxylase biotin carboxyl carrier protein: accB (ArsFIN_39540).
  Succinate <=> Succinyl-CoA. ATP + Succinate + CoA <=> ADP + Orthophosphate + Succinyl-CoA (R00405, EC 6.2.1.5). Catalysed by succinyl-CoA synthetase alpha subunit: sucD (ArsFIN_12250); succinyl-CoA synthetase beta subunit: sucC (ArsFIN_12240).
  Glycerone phosphate => Methylglyoxal. Glycerone phosphate <=> Methylglyoxal + Orthophosphate (R01016, EC 4.2.3.3). Catalysed by methylglyoxal synthase: mgsA (ArsFIN_14090).

[Compounds on the reference map, across all species]
Acetyl-CoA; Succinate; Thiamin diphosphate; Malonyl-CoA; Succinyl-CoA; beta-Alanine; Propanoyl-CoA; 2-Oxobutanoate; Glycerone phosphate; Propanoate; (S)-Lactate; 3-Oxopropanoate; (S)-Lactaldehyde; Propanal; Acrylic acid; Methylglyoxal; Propane-1,2-diol; (S)-Methylmalonyl-CoA; Propynoate; Lactoyl-CoA; Propenoyl-CoA; 3-Hydroxypropanoate; (R)-Methylmalonyl-CoA; Methylmalonate; 2-Methylcitrate; beta-Alanyl-CoA; Propanoyl phosphate; (Z)-But-2-ene-1,2,3-tricarboxylate; (2S,3R)-3-Hydroxybutane-1,2,3-tricarboxylate; Hydroxyacetone; 3-Hydroxypropionyl-CoA; Propane-1-ol; Propionyladenylate; 2-Hydroxybutanoic acid; 3-Oxopropionyl-CoA; (S)-Methylmalonate semialdehyde; Enzyme N6-(lipoyl)lysine; Enzyme N6-(dihydrolipoyl)lysine; 2-(alpha-Hydroxypropyl)thiamine diphosphate; Enzyme N6-(S-propyldihydrolipoyl)lysine; 2-Methyl-trans-aconitate

The pathway described above: Propanoate metabolism - Arsenophonus nasoniae
KEGG pathway ans00640
Class: Metabolism > Carbohydrate metabolism

[Related pathways]
  Glycolysis / Gluconeogenesis; Citrate cycle (TCA cycle); Glycine, serine and threonine metabolism; Cysteine and methionine metabolism; Valine, leucine and isoleucine degradation; Pyruvate metabolism; C5-Branched dibasic acid metabolism; Pantothenate and CoA biosynthesis
